EMBL GEMs Streptococcus marmotae HTS5: Pyrimidine metabolism
Organism: Streptococcus marmotae HTS5
4 reactions and 3 genes.
The model file names no subsystems; reactions are grouped by the subsystem or pathway that their identifiers have in BiGG, VMH, KEGG or MetaCyc, so a group may be only a fragment of its pathway.

1. DCMP deaminase, EC 3.5.4.12
   DCMP + H+ + H2O ⇌ DUMP + Ammonium  (cytosol)
   Genes: WP_067088550.1

2. Pyrimidine-nucleoside phosphorylase (cytosine), EC 2.4.2.2
   Cytosine + Alpha-D-Ribose 1-phosphate → Cytidine + Phosphate  (cytosol)
   Genes: WP_067089847.1

3. ITP:cytidine 5'-phosphotransferase, EC 2.7.1.48
   Cytidine + ITP → CMP + H+ + IDP  (cytosol)
   Genes: WP_067086153.1

4. Uridine kinase (ITP:Uridine), EC 2.7.1.48
   ITP + Uridine → H+ + IDP + UMP  (cytosol)
   Genes: WP_067086153.1